Organism: Setaria viridis
Source: MapMan bin assignment (PLAZA 5.0)

Genes assigned to this bin (4):
- LOC117838206 (THO complex subunit 7B)
- LOC117838751 (THO complex subunit 7A)
- Sevir.1G153700
- Sevir.1G226800

MapMan bin: RNA processing > messenger ribonucleoparticle (mRNP) export > TREX/THO mRNP trafficking complex > THO subcomplex > component THOC7
Identifier: 16.10.1.1.6
Parent bin: RNA processing > messenger ribonucleoparticle (mRNP) export > TREX/THO mRNP trafficking complex > THO subcomplex
